Translation factors in Isosphaera pallida ATCC 43644

Genome GCF_000186345.1 (Planctomycetota); 13 of 21 orthologous groups present.

- SUI1, Translation initiation factor 1 (eIF-1/SUI1) (COG0023): ISOP_RS08025 (WP_013564378.1, 116 aa)
- TufA, Translation elongation factor EF-Tu, a GTPase (COG0050): ISOP_RS00605 (WP_013562999.1, 406 aa)
- Pth, Peptidyl-tRNA hydrolase (COG0193; EC 3.1.1.29): ISOP_RS15445 (WP_013565745.1, 217 aa)
- PrfA, Protein chain release factor RF1 (COG0216): ISOP_RS03090 (WP_013563460.1, 364 aa)
- Efp, Translation elongation factor P (EF-P)/translation initiation factor 5A (eIF-5A) (COG0231): ISOP_RS01380 (WP_013563143.1, 187 aa), ISOP_RS15225 (WP_044255403.1, 191 aa)
- Tsf, Translation elongation factor EF-Ts (COG0264): ISOP_RS08505 (WP_013564467.1, 308 aa)
- InfC, Translation initiation factor IF-3 (COG0290): ISOP_RS02530 (WP_210399600.1, 178 aa)
- InfA, Translation initiation factor IF-1 (COG0361): ISOP_RS05560 (WP_013563925.1, 72 aa)
- FusA, Translation elongation factor EF-G, a GTPase (COG0480): ISOP_RS08810 (WP_013564517.1, 706 aa), ISOP_RS10140 (WP_013564755.1, 687 aa), ISOP_RS14530 (WP_244420359.1, 720 aa)
- InfB, Translation initiation factor IF-2, a GTPase (COG0532): ISOP_RS21780 (WP_168155873.1, 1187 aa)
- PrfB, Protein chain release factor PrfB (COG1186): ISOP_RS03225 (WP_013563485.1, 142 aa), ISOP_RS07005 (WP_148259795.1, 187 aa), ISOP_RS11795 (WP_148260015.1, 370 aa)
- eRF1, Peptide chain release factor 1 (eRF1) (COG1503): ISOP_RS17145 (WP_013566068.1, 383 aa)
- SelB, Selenocysteine-specific translation elongation factor SelB (COG3276): ISOP_RS18570 (WP_013566320.1, 666 aa)
Not found in this genome: SUI2 (COG1093), GCD2 (COG1184), GCD7 (COG1601), TIF6 (COG1976), EFB1 (COG2092), PrfC (COG4108), TEF1 (COG5256), GCD11 (COG5257)
